# Pantothenate and CoA biosynthesis - Vibrio ruber
KEGG pathway vru00770
Organism: Vibrio ruber (Prokaryotes > Bacteria > other Gammaproteobacteria > Vibrio)
The steps and any description are KEGG's general ones. This genome's genes are matched to them by orthology.
Class: Metabolism > Metabolism of cofactors and vitamins

[Coenzyme A biosynthesis, pantothenate => CoA (module M00120, complete in this genome)]
1. Pantothenate => D-4'-Phosphopantothenate. ATP + Pantothenate <=> ADP + D-4'-Phosphopantothenate (R03018, EC 2.7.1.33). Catalysed by type I pantothenate kinase: coaA (RND59_07645).
2. D-4'-Phosphopantothenate => (R)-4'-Phosphopantothenoyl-L-cysteine. CTP + D-4'-Phosphopantothenate + L-Cysteine <=> CMP + Diphosphate + (R)-4'-Phosphopantothenoyl-L-cysteine (R04231, EC 6.3.2.5). Catalysed by phosphopantothenoylcysteine decarboxylase / phosphopantothenate---cysteine ligase: coaBC (RND59_05335).
3. (R)-4'-Phosphopantothenoyl-L-cysteine => Pantetheine 4'-phosphate. (R)-4'-Phosphopantothenoyl-L-cysteine <=> Pantetheine 4'-phosphate + CO2 (R03269, EC 4.1.1.36). Catalysed by phosphopantothenoylcysteine decarboxylase / phosphopantothenate---cysteine ligase: coaBC.
4. Pantetheine 4'-phosphate <=> Dephospho-CoA. ATP + Pantetheine 4'-phosphate <=> Diphosphate + Dephospho-CoA (R03035, EC 2.7.7.3). Catalysed by pantetheine-phosphate adenylyltransferase: coaD (RND59_05300).
5. Dephospho-CoA => CoA. ATP + Dephospho-CoA <=> ADP + CoA (R00130, EC 2.7.1.24). Catalysed by dephospho-CoA kinase: coaE (RND59_03440).

[Pantothenate biosynthesis, valine/L-aspartate => pantothenate (module M00119, partly present)]
1. L-Valine <=> 3-Methyl-2-oxobutanoic acid. L-Valine + 2-Oxoglutarate <=> 3-Methyl-2-oxobutanoic acid + L-Glutamate (R01214, EC 2.6.1.42). Catalysed by branched-chain amino acid aminotransferase: RND59_17005, RND59_06020.
2. 3-Methyl-2-oxobutanoic acid => 2-Dehydropantoate. 5,10-Methylenetetrahydrofolate + 3-Methyl-2-oxobutanoic acid + H2O <=> Tetrahydrofolate + 2-Dehydropantoate (R01226, EC 2.1.2.11). Catalysed by 3-methyl-2-oxobutanoate hydroxymethyltransferase: panB (RND59_03255).
3. 2-Dehydropantoate <=> (R)-Pantoate. (R)-Pantoate + NADP+ <=> 2-Dehydropantoate + NADPH + H+ (R02472, EC 1.1.1.169). Catalysed by 2-dehydropantoate 2-reductase: panE (RND59_09995).
4. New starting compound: L-Aspartate => beta-Alanine. L-Aspartate <=> beta-Alanine + CO2 (R00489, EC 4.1.1.11). Catalysed by aspartate 1-decarboxylase: panP (RND59_14635).
5. (R)-Pantoate + beta-Alanine => Pantothenate. ATP + (R)-Pantoate + beta-Alanine <=> AMP + Diphosphate + Pantothenate (R02473, EC 6.3.2.1). Catalysed by pantoate--beta-alanine ligase: panC (RND59_03260).

[Further reactions]
* 3-Aminopropanal => beta-Alanine. 3-Aminopropanal + NAD+ + H2O <=> beta-Alanine + NADH + H+ (R00904, EC 1.2.1.3). Catalysed by aldehyde dehydrogenase (NAD+): RND59_09550.
* Pantetheine 4'-phosphate <=> Dephospho-CoA. Dephospho-CoA + H2O <=> Pantetheine 4'-phosphate + AMP (R03036, EC 3.6.1.9). Catalysed by nucleoside triphosphate diphosphatase: mazG (RND59_03570).
* CoA + Apo-[acyl-carrier protein] => Acyl-carrier protein + Adenosine 3',5'-bisphosphate. CoA + Apo-[acyl-carrier protein] <=> Adenosine 3',5'-bisphosphate + Acyl-carrier protein (R01625, EC 2.7.8.7). Catalysed by holo-[acyl-carrier protein] synthase: acpS (RND59_03590).
* Acyl-carrier protein => Pantetheine 4'-phosphate + Apo-[acyl-carrier protein]. Acyl-carrier protein + H2O <=> Pantetheine 4'-phosphate + Apo-[acyl-carrier protein] (R01623, EC 3.1.4.14). Catalysed by acyl carrier protein phosphodiesterase: RND59_18405.
* Pyruvate => (S)-2-Acetolactate. (S)-2-Acetolactate + CO2 <=> 2 Pyruvate (R00226, EC 2.2.1.6). Catalysed by acetolactate synthase I/II/III large subunit: alsS (RND59_01095), RND59_03755, ilvG (RND59_06010), RND59_06645, RND59_09545; acetolactate synthase I/III small subunit: ilvN (RND59_03750); acetolactate synthase II small subunit: ilvM (RND59_06015).
* (S)-2-Acetolactate => (R)-2,3-Dihydroxy-3-methylbutanoate. (R)-2,3-Dihydroxy-3-methylbutanoate + NADP+ <=> (S)-2-Acetolactate + NADPH + H+ (R04439, EC 1.1.1.86). Catalysed by ketol-acid reductoisomerase: ilvC (RND59_05850).
* (R)-2,3-Dihydroxy-3-methylbutanoate => 3-Methyl-2-oxobutanoic acid. (R)-2,3-Dihydroxy-3-methylbutanoate <=> 3-Methyl-2-oxobutanoic acid + H2O (R04441, EC 4.2.1.9). Catalysed by dihydroxy-acid dehydratase: ilvD (RND59_06025).
* Pantetheine => Pantetheine 4'-phosphate. ATP + Pantetheine <=> ADP + Pantetheine 4'-phosphate (R02971, EC 2.7.1.33). Catalysed by type I pantothenate kinase: coaA.
* N-((R)-Pantothenoyl)-L-cysteine => (R)-4'-Phosphopantothenoyl-L-cysteine. ATP + N-((R)-Pantothenoyl)-L-cysteine <=> ADP + (R)-4'-Phosphopantothenoyl-L-cysteine (R04391, EC 2.7.1.33). Catalysed by type I pantothenate kinase: coaA.

[Modules complete in this genome]
* Valine/isoleucine biosynthesis, pyruvate => valine / 2-oxobutanoate => isoleucine (M00019)
* Coenzyme A biosynthesis, pantothenate => CoA (M00120)
